Clusters of the STRING functional association network
Organism: Anopheles epiroticus
Each line gives the genes, then the name.

A0A182P3W8 (Uncharacterized protein); A0A182P3X0 (Uncharacterized protein); A0A182P6I2 (Uncharacterized protein); A0A182PMG8 (Uncharacterized protein); A0A182PSG4 (Bleomycin hydrolase) -> Dynein regulatory complex subunit 7, and Homocysteine catabolic process
A0A182P6H3 (Uncharacterized protein); A0A182PB37 (Uncharacterized protein); A0A182PFK7 (Uncharacterized protein); A0A182PM99 (Uncharacterized protein); A0A182PMA0 (Uncharacterized protein) -> Mixed, incl. Ganglion mother cell fate determination, and Major royal jelly protein
A0A182P0Q2 (Autophagy-related protein 3); A0A182P0S1 (Protein kinase domain-containing protein); A0A182P0S3 (Protein kinase domain-containing protein); A0A182P1N3 (Uncharacterized protein); A0A182P211 (Ubiquitin-like protein ATG12); A0A182P2P5 (Uncharacterized protein); A0A182P3B6 (Cysteine protease); A0A182P3X8 (Uncharacterized protein); A0A182P425 (Cysteine protease); A0A182P489 (GSAP-16 domain-containing protein); A0A182P687 (ATG11 domain-containing protein); A0A182P6E0 (Uncharacterized protein); A0A182P968 (NRBF2_MIT domain-containing protein); A0A182PBM9 (Uncharacterized protein); A0A182PC13 (DUF4206 domain-containing protein); A0A182PD05 (Uncharacterized protein); A0A182PEK2 (WD_REPEATS_REGION domain-containing protein); A0A182PEK7 (WD_REPEATS_REGION domain-containing protein); A0A182PEN2 (Uncharacterized protein); A0A182PFD4 (Uncharacterized protein); A0A182PFI3 (Uncharacterized protein); A0A182PFW0 (Uncharacterized protein); A0A182PFX6 (N_BRCA1_IG domain-containing protein); A0A182PJ99 (Autophagy protein 5); A0A182PJQ9 (Uncharacterized protein); A0A182PL48 (Autophagy_act_C domain-containing protein); A0A182PMJ5 (Autophagy-related protein 13); A0A182PMJ6 (Uncharacterized protein); A0A182PMX5 (Uncharacterized protein); A0A182PN40 (Uncharacterized protein); A0A182PNL9 (Chorein_N domain-containing protein); A0A182PNM0 (Uncharacterized protein); A0A182PNT3 (Uncharacterized protein); A0A182PPU7 (Phosphatidylinositol 3-kinase catalytic subunit type 3); A0A182PPZ9 (Uncharacterized protein); A0A182PR00 (Autophagy-related protein 9); A0A182PV74 (Uncharacterized protein); A0A182PVR7 (Uncharacterized protein); A0A182PX93 (Uncharacterized protein) -> Autophagy - other, and Phagophore assembly site membrane
A0A182P0Q2 (Autophagy-related protein 3); A0A182P0S1 (Protein kinase domain-containing protein); A0A182P0S3 (Protein kinase domain-containing protein); A0A182P1N3 (Uncharacterized protein); A0A182P211 (Ubiquitin-like protein ATG12); A0A182P2P5 (Uncharacterized protein); A0A182P3B6 (Cysteine protease); A0A182P3X8 (Uncharacterized protein); A0A182P425 (Cysteine protease); A0A182P489 (GSAP-16 domain-containing protein); A0A182P687 (ATG11 domain-containing protein); A0A182P6E0 (Uncharacterized protein); A0A182P968 (NRBF2_MIT domain-containing protein); A0A182PBM9 (Uncharacterized protein); A0A182PD05 (Uncharacterized protein); A0A182PEK2 (WD_REPEATS_REGION domain-containing protein); A0A182PEK7 (WD_REPEATS_REGION domain-containing protein); A0A182PEN2 (Uncharacterized protein); A0A182PFD4 (Uncharacterized protein); A0A182PFI3 (Uncharacterized protein); A0A182PFX6 (N_BRCA1_IG domain-containing protein); A0A182PJ99 (Autophagy protein 5); A0A182PL48 (Autophagy_act_C domain-containing protein); A0A182PMJ5 (Autophagy-related protein 13); A0A182PMJ6 (Uncharacterized protein); A0A182PN40 (Uncharacterized protein); A0A182PNL9 (Chorein_N domain-containing protein); A0A182PNM0 (Uncharacterized protein); A0A182PNT3 (Uncharacterized protein); A0A182PPU7 (Phosphatidylinositol 3-kinase catalytic subunit type 3); A0A182PPZ9 (Uncharacterized protein); A0A182PR00 (Autophagy-related protein 9); A0A182PVR7 (Uncharacterized protein); A0A182PX93 (Uncharacterized protein) -> Autophagy - other, and Positive regulation of lipid kinase activity
A0A182P0Q2 (Autophagy-related protein 3); A0A182P0S1 (Protein kinase domain-containing protein); A0A182P0S3 (Protein kinase domain-containing protein); A0A182P1N3 (Uncharacterized protein); A0A182P211 (Ubiquitin-like protein ATG12); A0A182P2P5 (Uncharacterized protein); A0A182P3B6 (Cysteine protease); A0A182P3X8 (Uncharacterized protein); A0A182P425 (Cysteine protease); A0A182P687 (ATG11 domain-containing protein); A0A182P6E0 (Uncharacterized protein); A0A182P968 (NRBF2_MIT domain-containing protein); A0A182PBM9 (Uncharacterized protein); A0A182PD05 (Uncharacterized protein); A0A182PEK2 (WD_REPEATS_REGION domain-containing protein); A0A182PEK7 (WD_REPEATS_REGION domain-containing protein); A0A182PFD4 (Uncharacterized protein); A0A182PFI3 (Uncharacterized protein); A0A182PJ99 (Autophagy protein 5); A0A182PMJ5 (Autophagy-related protein 13); A0A182PMJ6 (Uncharacterized protein); A0A182PN40 (Uncharacterized protein); A0A182PNL9 (Chorein_N domain-containing protein); A0A182PNM0 (Uncharacterized protein); A0A182PPU7 (Phosphatidylinositol 3-kinase catalytic subunit type 3); A0A182PR00 (Autophagy-related protein 9); A0A182PVR7 (Uncharacterized protein) -> Autophagy - other
A0A182P0Q2 (Autophagy-related protein 3); A0A182P0S3 (Protein kinase domain-containing protein); A0A182P211 (Ubiquitin-like protein ATG12); A0A182P3X8 (Uncharacterized protein); A0A182P6E0 (Uncharacterized protein); A0A182PD05 (Uncharacterized protein); A0A182PEK2 (WD_REPEATS_REGION domain-containing protein); A0A182PEK7 (WD_REPEATS_REGION domain-containing protein); A0A182PJ99 (Autophagy protein 5); A0A182PNL9 (Chorein_N domain-containing protein); A0A182PNM0 (Uncharacterized protein); A0A182PR00 (Autophagy-related protein 9); A0A182PVR7 (Uncharacterized protein) -> Autophagy of nucleus, and Autophagy-related protein 16
A0A182P0Q2 (Autophagy-related protein 3); A0A182P211 (Ubiquitin-like protein ATG12); A0A182P3X8 (Uncharacterized protein); A0A182PEK2 (WD_REPEATS_REGION domain-containing protein); A0A182PEK7 (WD_REPEATS_REGION domain-containing protein); A0A182PJ99 (Autophagy protein 5); A0A182PVR7 (Uncharacterized protein) -> Atg12-Atg5-Atg16 complex, and Cellular response to nitrogen levels
A0A182P0S3 (Protein kinase domain-containing protein); A0A182P6E0 (Uncharacterized protein); A0A182PD05 (Uncharacterized protein); A0A182PNL9 (Chorein_N domain-containing protein); A0A182PNM0 (Uncharacterized protein); A0A182PR00 (Autophagy-related protein 9) -> Late nucleophagy, and phosphatidylinositol-3,5-bisphosphate binding
A0A182P0S1 (Protein kinase domain-containing protein); A0A182P1N3 (Uncharacterized protein); A0A182P2P5 (Uncharacterized protein); A0A182P687 (ATG11 domain-containing protein); A0A182P968 (NRBF2_MIT domain-containing protein); A0A182PBM9 (Uncharacterized protein); A0A182PFD4 (Uncharacterized protein); A0A182PMJ5 (Autophagy-related protein 13); A0A182PMJ6 (Uncharacterized protein); A0A182PN40 (Uncharacterized protein); A0A182PPU7 (Phosphatidylinositol 3-kinase catalytic subunit type 3) -> Atg1/ULK1 kinase complex, and Phosphatidylinositol 3-kinase complex, class III, type I
A0A182P1N3 (Uncharacterized protein); A0A182P2P5 (Uncharacterized protein); A0A182P968 (NRBF2_MIT domain-containing protein); A0A182PBM9 (Uncharacterized protein); A0A182PPU7 (Phosphatidylinositol 3-kinase catalytic subunit type 3) -> Phosphatidylinositol 3-kinase complex, class III, type I
A0A182P0S1 (Protein kinase domain-containing protein); A0A182P687 (ATG11 domain-containing protein); A0A182PMJ5 (Autophagy-related protein 13); A0A182PMJ6 (Uncharacterized protein); A0A182PN40 (Uncharacterized protein) -> Atg1/ULK1 kinase complex
A0A182PC13 (DUF4206 domain-containing protein); A0A182PFW0 (Uncharacterized protein); A0A182PJQ9 (Uncharacterized protein); A0A182PMX5 (Uncharacterized protein); A0A182PV74 (Uncharacterized protein) -> Rubicon Homology Domain, and RUN domain
A0A182P0N0 (Sidoreflexin); A0A182P6W5 (Uncharacterized protein); A0A182P7W4 (FYVE-type domain-containing protein); A0A182PBK7 (Uncharacterized protein); A0A182PCY4 (Uncharacterized protein); A0A182PF29 (Uncharacterized protein); A0A182PHW0 (Sidoreflexin); A0A182PKG7 (Uncharacterized protein); A0A182PS29 (Uncharacterized protein); A0A182PS34 (DUF4704 domain-containing protein); A0A182PSV0 (Uncharacterized protein); A0A182PV91 (Uncharacterized protein); A0A182PV92 (Dynamin-type G domain-containing protein); A0A182PWH8 (Uncharacterized protein); A0A182PWH9 (BEACH domain-containing protein); A0A182PYL1 (Uncharacterized protein) -> Mixed, incl. BEACH domain, and Serine transport
A0A182PS29 (Uncharacterized protein); A0A182PS34 (DUF4704 domain-containing protein); A0A182PSV0 (Uncharacterized protein); A0A182PWH8 (Uncharacterized protein); A0A182PWH9 (BEACH domain-containing protein) -> Fasciculation of motor neuron axon, and Neurobeachin/BDCP, DUF4704
A0A182NZS8 (DH domain-containing protein); A0A182NZS9 (Uncharacterized protein); A0A182PIG7 (Uncharacterized protein); A0A182PK39 (Uncharacterized protein); A0A182PQ24 (Uncharacterized protein) -> Mixed, incl. WSC domain, and Cdc42 protein signal transduction
A0A182P7W4 (FYVE-type domain-containing protein); A0A182PBK7 (Uncharacterized protein); A0A182PF29 (Uncharacterized protein); A0A182PV91 (Uncharacterized protein); A0A182PV92 (Dynamin-type G domain-containing protein) -> Recycling endosome membrane, and PH-BEACH domain
A0A182P764 (Uncharacterized protein); A0A182PEJ6 (Uncharacterized protein); A0A182PGL6 (Uncharacterized protein); A0A182PLU0 (Uncharacterized protein); A0A182PWI6 (Uncharacterized protein) -> MASTL Facilitates Mitotic Progression, and Phase 1 - inactivation of fast Na+ channels
A0A182NZM7 (1-phosphatidylinositol 4,5-bisphosphate phosphodiesterase gamma); A0A182P033 (Phosphoinositide phospholipase C); A0A182P1F1 (Kinase); A0A182P1P8 (Uncharacterized protein); A0A182P1W5 (Uncharacterized protein); A0A182P289 (Uncharacterized protein); A0A182P2H2 (Uncharacterized protein); A0A182P311 (Myotubularin phosphatase domain-containing protein); A0A182P4H1 (Uncharacterized protein); A0A182P4H3 (Kinase); A0A182P5A4 (IPPc domain-containing protein); A0A182P6U2 (Uncharacterized protein); A0A182P6X1 (Uncharacterized protein); A0A182P7I1 (Inos-1-P_synth domain-containing protein); A0A182P7J7 (IPPc domain-containing protein); A0A182P7K3 (Uncharacterized protein); A0A182P8G9 (Rho-GAP domain-containing protein); A0A182P8S8 (Uncharacterized protein); A0A182P9Y5 (Uncharacterized protein); A0A182PB09 (Kinase); A0A182PB19 (Uncharacterized protein); A0A182PB20 (C2 NT-type domain-containing protein); A0A182PB34 (Myotubularin phosphatase domain-containing protein); A0A182PDI3 (Inositol-1-monophosphatase); A0A182PFG2 (Uncharacterized protein); A0A182PFG3 (PI3K/PI4K domain-containing protein); A0A182PFG4 (Uncharacterized protein); A0A182PFR2 (PIPK domain-containing protein); A0A182PGE8 (Uncharacterized protein); A0A182PH50 (Uncharacterized protein); A0A182PHH2 (Uncharacterized protein); A0A182PJ01 (Uncharacterized protein); A0A182PJW4 (Phosphatidylinositol-4,5-bisphosphate 4-phosphatase); A0A182PL10 (SAC domain-containing protein); A0A182PL38 (PPIP5K2_N domain-containing protein); A0A182PM48 (Uncharacterized protein); A0A182PNB4 (Myotubularin phosphatase domain-containing protein); A0A182PNN5 (SAM domain-containing protein); A0A182PNN6 (Uncharacterized protein); A0A182PNN7 (Uncharacterized protein); A0A182PP94 (SAC domain-containing protein); A0A182PPS9 (1-phosphatidylinositol 4,5-bisphosphate phosphodiesterase); A0A182PPU5 (Myotubularin phosphatase domain-containing protein); A0A182PQC4 (PI3K/PI4K domain-containing protein); A0A182PSA9 (Uncharacterized protein); A0A182PTS1 (Protein kinase domain-containing protein); A0A182PTS2 (Protein kinase domain-containing protein); A0A182PTU4 (PH domain-containing protein); A0A182PU55 (Kinase); A0A182PVE3 (PIP49_C domain-containing protein); A0A182PVK3 (F5/8 type C domain-containing protein); A0A182PVU5 (S-adenosylmethionine sensor upstream of mTORC1); A0A182PVZ6 (PH domain-containing protein); A0A182PWE1 (IPPc domain-containing protein); A0A182PWG5 (Inositol-1-monophosphatase); A0A182PX64 (Uncharacterized protein) -> Inositol phosphate metabolism, and Collagen-activated signaling pathway
A0A182NZM7 (1-phosphatidylinositol 4,5-bisphosphate phosphodiesterase gamma); A0A182P033 (Phosphoinositide phospholipase C); A0A182P1F1 (Kinase); A0A182P1P8 (Uncharacterized protein); A0A182P1W5 (Uncharacterized protein); A0A182P2H2 (Uncharacterized protein); A0A182P311 (Myotubularin phosphatase domain-containing protein); A0A182P4H1 (Uncharacterized protein); A0A182P4H3 (Kinase); A0A182P5A4 (IPPc domain-containing protein); A0A182P6U2 (Uncharacterized protein); A0A182P6X1 (Uncharacterized protein); A0A182P7I1 (Inos-1-P_synth domain-containing protein); A0A182P7J7 (IPPc domain-containing protein); A0A182P7K3 (Uncharacterized protein); A0A182P8G9 (Rho-GAP domain-containing protein); A0A182P8S8 (Uncharacterized protein); A0A182P9Y5 (Uncharacterized protein); A0A182PB09 (Kinase); A0A182PB19 (Uncharacterized protein); A0A182PB20 (C2 NT-type domain-containing protein); A0A182PB34 (Myotubularin phosphatase domain-containing protein); A0A182PDI3 (Inositol-1-monophosphatase); A0A182PFG2 (Uncharacterized protein); A0A182PFG3 (PI3K/PI4K domain-containing protein); A0A182PFG4 (Uncharacterized protein); A0A182PFR2 (PIPK domain-containing protein); A0A182PGE8 (Uncharacterized protein); A0A182PH50 (Uncharacterized protein); A0A182PHH2 (Uncharacterized protein); A0A182PJ01 (Uncharacterized protein); A0A182PJW4 (Phosphatidylinositol-4,5-bisphosphate 4-phosphatase); A0A182PL10 (SAC domain-containing protein); A0A182PL38 (PPIP5K2_N domain-containing protein); A0A182PM48 (Uncharacterized protein); A0A182PNB4 (Myotubularin phosphatase domain-containing protein); A0A182PP94 (SAC domain-containing protein); A0A182PPS9 (1-phosphatidylinositol 4,5-bisphosphate phosphodiesterase); A0A182PPU5 (Myotubularin phosphatase domain-containing protein); A0A182PQC4 (PI3K/PI4K domain-containing protein); A0A182PSA9 (Uncharacterized protein); A0A182PTU4 (PH domain-containing protein); A0A182PU55 (Kinase); A0A182PVE3 (PIP49_C domain-containing protein); A0A182PVU5 (S-adenosylmethionine sensor upstream of mTORC1); A0A182PVZ6 (PH domain-containing protein); A0A182PWE1 (IPPc domain-containing protein); A0A182PWG5 (Inositol-1-monophosphatase); A0A182PX64 (Uncharacterized protein) -> Inositol phosphate metabolism, and Synthesis of pyrophosphates in the cytosol
A0A182NZM7 (1-phosphatidylinositol 4,5-bisphosphate phosphodiesterase gamma); A0A182P1P8 (Uncharacterized protein); A0A182P1W5 (Uncharacterized protein); A0A182P311 (Myotubularin phosphatase domain-containing protein); A0A182P5A4 (IPPc domain-containing protein); A0A182P6U2 (Uncharacterized protein); A0A182P6X1 (Uncharacterized protein); A0A182P7K3 (Uncharacterized protein); A0A182P8G9 (Rho-GAP domain-containing protein); A0A182P8S8 (Uncharacterized protein); A0A182P9Y5 (Uncharacterized protein); A0A182PB19 (Uncharacterized protein); A0A182PB20 (C2 NT-type domain-containing protein); A0A182PB34 (Myotubularin phosphatase domain-containing protein); A0A182PFG2 (Uncharacterized protein); A0A182PFG3 (PI3K/PI4K domain-containing protein); A0A182PFG4 (Uncharacterized protein); A0A182PFR2 (PIPK domain-containing protein); A0A182PGE8 (Uncharacterized protein); A0A182PHH2 (Uncharacterized protein); A0A182PJ01 (Uncharacterized protein); A0A182PJW4 (Phosphatidylinositol-4,5-bisphosphate 4-phosphatase); A0A182PL10 (SAC domain-containing protein); A0A182PM48 (Uncharacterized protein); A0A182PNB4 (Myotubularin phosphatase domain-containing protein); A0A182PP94 (SAC domain-containing protein); A0A182PPU5 (Myotubularin phosphatase domain-containing protein); A0A182PQC4 (PI3K/PI4K domain-containing protein); A0A182PSA9 (Uncharacterized protein); A0A182PVE3 (PIP49_C domain-containing protein); A0A182PVU5 (S-adenosylmethionine sensor upstream of mTORC1); A0A182PVZ6 (PH domain-containing protein) -> PI Metabolism
A0A182NZM7 (1-phosphatidylinositol 4,5-bisphosphate phosphodiesterase gamma); A0A182P1P8 (Uncharacterized protein); A0A182P1W5 (Uncharacterized protein); A0A182P5A4 (IPPc domain-containing protein); A0A182P6X1 (Uncharacterized protein); A0A182P7K3 (Uncharacterized protein); A0A182P8G9 (Rho-GAP domain-containing protein); A0A182P9Y5 (Uncharacterized protein); A0A182PB19 (Uncharacterized protein); A0A182PB20 (C2 NT-type domain-containing protein); A0A182PFG2 (Uncharacterized protein); A0A182PFG3 (PI3K/PI4K domain-containing protein); A0A182PFG4 (Uncharacterized protein); A0A182PFR2 (PIPK domain-containing protein); A0A182PHH2 (Uncharacterized protein); A0A182PJ01 (Uncharacterized protein); A0A182PL10 (SAC domain-containing protein); A0A182PM48 (Uncharacterized protein); A0A182PQC4 (PI3K/PI4K domain-containing protein); A0A182PVU5 (S-adenosylmethionine sensor upstream of mTORC1); A0A182PVZ6 (PH domain-containing protein) -> Synthesis of PIPs at the Golgi membrane, and Phosphatidylinositol phosphate kinase activity
A0A182NZM7 (1-phosphatidylinositol 4,5-bisphosphate phosphodiesterase gamma); A0A182P1P8 (Uncharacterized protein); A0A182P1W5 (Uncharacterized protein); A0A182P5A4 (IPPc domain-containing protein); A0A182P7K3 (Uncharacterized protein); A0A182P8G9 (Rho-GAP domain-containing protein); A0A182P9Y5 (Uncharacterized protein); A0A182PFG3 (PI3K/PI4K domain-containing protein); A0A182PFG4 (Uncharacterized protein); A0A182PFR2 (PIPK domain-containing protein); A0A182PHH2 (Uncharacterized protein); A0A182PL10 (SAC domain-containing protein); A0A182PM48 (Uncharacterized protein); A0A182PQC4 (PI3K/PI4K domain-containing protein); A0A182PVZ6 (PH domain-containing protein) -> Synthesis of PIPs at the Golgi membrane, and Phosphatidylinositol 3-kinase signaling
A0A182NZM7 (1-phosphatidylinositol 4,5-bisphosphate phosphodiesterase gamma); A0A182P1P8 (Uncharacterized protein); A0A182P1W5 (Uncharacterized protein); A0A182P5A4 (IPPc domain-containing protein); A0A182PFG3 (PI3K/PI4K domain-containing protein); A0A182PFR2 (PIPK domain-containing protein); A0A182PHH2 (Uncharacterized protein); A0A182PL10 (SAC domain-containing protein); A0A182PM48 (Uncharacterized protein); A0A182PQC4 (PI3K/PI4K domain-containing protein) -> Phosphatidylinositol kinase activity, and Phosphatidylinositol 3-kinase signaling
A0A182P1W5 (Uncharacterized protein); A0A182P5A4 (IPPc domain-containing protein); A0A182PFG3 (PI3K/PI4K domain-containing protein); A0A182PL10 (SAC domain-containing protein); A0A182PQC4 (PI3K/PI4K domain-containing protein) -> 1-phosphatidylinositol 4-kinase activity, and phosphatidylinositol-4-phosphate phosphatase activity
A0A182P6X1 (Uncharacterized protein); A0A182PB19 (Uncharacterized protein); A0A182PB20 (C2 NT-type domain-containing protein); A0A182PJ01 (Uncharacterized protein); A0A182PVU5 (S-adenosylmethionine sensor upstream of mTORC1) -> EEIG1/2-like, and GoLoco motif
A0A182P311 (Myotubularin phosphatase domain-containing protein); A0A182P6U2 (Uncharacterized protein); A0A182P8S8 (Uncharacterized protein); A0A182PB34 (Myotubularin phosphatase domain-containing protein); A0A182PGE8 (Uncharacterized protein); A0A182PJW4 (Phosphatidylinositol-4,5-bisphosphate 4-phosphatase); A0A182PNB4 (Myotubularin phosphatase domain-containing protein); A0A182PP94 (SAC domain-containing protein); A0A182PPU5 (Myotubularin phosphatase domain-containing protein); A0A182PSA9 (Uncharacterized protein); A0A182PVE3 (PIP49_C domain-containing protein) -> Synthesis of PIPs at the late endosome membrane, and Myotubularin-like phosphatase domain
A0A182P311 (Myotubularin phosphatase domain-containing protein); A0A182PB34 (Myotubularin phosphatase domain-containing protein); A0A182PGE8 (Uncharacterized protein); A0A182PNB4 (Myotubularin phosphatase domain-containing protein); A0A182PSA9 (Uncharacterized protein) -> Myotubularin-like phosphatase domain
A0A182P033 (Phosphoinositide phospholipase C); A0A182P1F1 (Kinase); A0A182P2H2 (Uncharacterized protein); A0A182P4H1 (Uncharacterized protein); A0A182P4H3 (Kinase); A0A182P7I1 (Inos-1-P_synth domain-containing protein); A0A182P7J7 (IPPc domain-containing protein); A0A182PB09 (Kinase); A0A182PDI3 (Inositol-1-monophosphatase); A0A182PH50 (Uncharacterized protein); A0A182PL38 (PPIP5K2_N domain-containing protein); A0A182PPS9 (1-phosphatidylinositol 4,5-bisphosphate phosphodiesterase); A0A182PTU4 (PH domain-containing protein); A0A182PU55 (Kinase); A0A182PWE1 (IPPc domain-containing protein); A0A182PWG5 (Inositol-1-monophosphatase); A0A182PX64 (Uncharacterized protein) -> Inositol phosphate metabolic process, and Phosphoinositide-specific phospholipase C, efhand-like
A0A182P2P0 (Uncharacterized protein); A0A182P2P2 (DH domain-containing protein); A0A182P3L6 (Uncharacterized protein); A0A182P7F5 (Uncharacterized protein); A0A182P7F6 (Uncharacterized protein); A0A182P9U1 (Uncharacterized protein); A0A182P9U2 (DH domain-containing protein); A0A182P9U3 (Uncharacterized protein); A0A182P9U4 (Uncharacterized protein); A0A182PA10 (DH domain-containing protein); A0A182PFW8 (DH domain-containing protein); A0A182PMR2 (Uncharacterized protein); A0A182PMR3 (DH domain-containing protein); A0A182PMR4 (Uncharacterized protein); A0A182PQG4 (Uncharacterized protein); A0A182PQH0 (Uncharacterized protein) -> NRAGE signals death through JNK, and Regulation of ruffle assembly
A0A182P033 (Phosphoinositide phospholipase C); A0A182P4H1 (Uncharacterized protein); A0A182P4H3 (Kinase); A0A182P7J7 (IPPc domain-containing protein); A0A182PB09 (Kinase); A0A182PPS9 (1-phosphatidylinositol 4,5-bisphosphate phosphodiesterase); A0A182PWE1 (IPPc domain-containing protein) -> Synthesis of IP3 and IP4 in the cytosol
A0A182P2H2 (Uncharacterized protein); A0A182P7I1 (Inos-1-P_synth domain-containing protein); A0A182PDI3 (Inositol-1-monophosphatase); A0A182PWG5 (Inositol-1-monophosphatase); A0A182PX64 (Uncharacterized protein) -> Inositol monophosphatase-like
A0A182PNN5 (SAM domain-containing protein); A0A182PNN6 (Uncharacterized protein); A0A182PNN7 (Uncharacterized protein); A0A182PTS1 (Protein kinase domain-containing protein); A0A182PTS2 (Protein kinase domain-containing protein); A0A182PVK3 (F5/8 type C domain-containing protein) -> Collagen-activated signaling pathway, and Interleukin-2 family signaling
A0A182P3L6 (Uncharacterized protein); A0A182P7F5 (Uncharacterized protein); A0A182P7F6 (Uncharacterized protein); A0A182P9U1 (Uncharacterized protein); A0A182P9U2 (DH domain-containing protein); A0A182P9U3 (Uncharacterized protein); A0A182P9U4 (Uncharacterized protein); A0A182PA10 (DH domain-containing protein); A0A182PMR2 (Uncharacterized protein); A0A182PMR3 (DH domain-containing protein); A0A182PMR4 (Uncharacterized protein) -> Mixed, incl. Regulation of ruffle assembly, and D5 dopamine receptor binding
A0A182P778 (Uncharacterized protein); A0A182P8G3 (Uncharacterized protein); A0A182PGD5 (Uncharacterized protein); A0A182PL22 (Smoothelin domain-containing protein); A0A182PPF6 (Uncharacterized protein); A0A182PQL8 (Uncharacterized protein); A0A182PQL9 (Uncharacterized protein); A0A182PQM0 (Uncharacterized protein); A0A182PVS8 (CCHC-type domain-containing protein); A0A182PW80 (DUF1741 domain-containing protein) -> Amoebiasis, and Phosphatidylinositol phosphate biosynthetic process
A0A182P778 (Uncharacterized protein); A0A182P8G3 (Uncharacterized protein); A0A182PGD5 (Uncharacterized protein); A0A182PQL8 (Uncharacterized protein); A0A182PQM0 (Uncharacterized protein) -> Phosphatidylinositol phosphate biosynthetic process, and Protein localization to plasma membrane
A0A182P3L6 (Uncharacterized protein); A0A182P7F5 (Uncharacterized protein); A0A182P7F6 (Uncharacterized protein); A0A182P9U2 (DH domain-containing protein); A0A182P9U4 (Uncharacterized protein); A0A182PA10 (DH domain-containing protein) -> D5 dopamine receptor binding, and Anterior midgut invagination
A0A182NZS2 (Uncharacterized protein); A0A182P0W6 (Uncharacterized protein); A0A182P1Z1 (Uncharacterized protein); A0A182P221 (Peptidase S1 domain-containing protein); A0A182P434 (Uncharacterized protein); A0A182P480 (Uncharacterized protein); A0A182P4C7 (Uncharacterized protein); A0A182P4I9 (CHK domain-containing protein); A0A182P4N1 (Uncharacterized protein); A0A182P5D3 (Uncharacterized protein); A0A182P723 (Uncharacterized protein); A0A182P7B0 (CHK domain-containing protein); A0A182P7B1 (CHK domain-containing protein); A0A182P7B3 (CHK domain-containing protein); A0A182P7C5 (Chitin-binding type-2 domain-containing protein); A0A182P8U9 (Uncharacterized protein); A0A182P8Y0 (Uncharacterized protein); A0A182P9U0 (CHK domain-containing protein); A0A182PAY9 (Uncharacterized protein); A0A182PC81 (Uncharacterized protein); A0A182PCV4 (Uncharacterized protein); A0A182PDI7 (Uncharacterized protein); A0A182PDY1 (Kazal-like domain-containing protein); A0A182PE62 (CHK domain-containing protein); A0A182PEN3 (Uncharacterized protein); A0A182PF65 (CHK domain-containing protein); A0A182PGF6 (Uncharacterized protein); A0A182PH61 (Uncharacterized protein); A0A182PHD3 (Uncharacterized protein); A0A182PIL6 (VWFC domain-containing protein); A0A182PJ73 (Uncharacterized protein); A0A182PJ86 (CHK domain-containing protein); A0A182PJ87 (CHK domain-containing protein); A0A182PKC6 (Uncharacterized protein); A0A182PKK6 (CHK domain-containing protein); A0A182PN01 (Uncharacterized protein); A0A182PNH6 (CHK domain-containing protein); A0A182PPX8 (CHK domain-containing protein); A0A182PR13 (Uncharacterized protein); A0A182PRB7 (Uncharacterized protein); A0A182PRL0 (Uncharacterized protein); A0A240PK80 (CHK domain-containing protein); A0A240PKZ1 (Uncharacterized protein); A0A240PPP3 (CHK domain-containing protein); A0A3F2YWK5 (CHK domain-containing protein); A0A3F2YWK7 (CHK domain-containing protein) -> Mixed, incl. CHK kinase-like, and Protein of unknown function DM4/12
